Organism: Cardamine hirsuta
Source: MapMan bin assignment (PLAZA 5.0)

Substrate adaptor of SCF ubiquitin ligase (6):
CARHR251620, CARHR231800, CARHR147890, CARHR173270, CARHR258730, CARHR013140

Transcriptional repressor (29):
CARHR003440, CARHR003570, CARHR003580, CARHR003890, CARHR015590, CARHR016130, CARHR042100, CARHR043060, CARHR074120, CARHR078980, CARHR090620, CARHR091710, CARHR092910, CARHR098960, CARHR098970, CARHR113930, CARHR127310, CARHR142360, CARHR143750, CARHR172440, CARHR179920, CARHR187540, CARHR220760, CARHR220770, CARHR236420,
CARHR236820, CARHR240170, CARHR271220, CARHR279630

Transcriptional co-repressor (6):
CARHR016240, CARHR074010, CARHR090990, CARHR092090, CARHR186480, CARHR290700

Mediator (2):
CARHR019820, CARHR192080

MapMan bin: Phytohormone action > auxin > perception and signal transduction
Identifier: 11.2.2
Parent bin: Phytohormone action > auxin
Child terms with annotated genes: Phytohormone action > auxin > perception and signal transduction > substrate adaptor of SCF ubiquitin ligase (TIR1/AFB) (6); Phytohormone action > auxin > perception and signal transduction > transcriptional repressor (IAA/AUX) (29); Phytohormone action > auxin > perception and signal transduction > transcriptional co-repressor (TPL/TPR) (6); Phytohormone action > auxin > perception and signal transduction > signal mediator (ARF7/ARF19) (2)
